Organism: Gordonia soli NBRC 108243. Proteins placed by automatic annotation (unreviewed entries).

Sub-pathway: 5-aminolevulinate from L-glutamyl-tRNA(Glu)
Step 1 of 2: glutamyl-tRNA reductase (EC 1.2.1.70). Genes: hemA (GS4_11_02800, M0QHH8)
  (S)-4-amino-5-oxopentanoate + tRNA(Glu) + NADP(+) = L-glutamyl-tRNA(Glu) + NADPH + H(+) [RHEA:12344]
Step 2 of 2: glutamate-1-semialdehyde 2,1-aminomutase (EC 5.4.3.8). Genes: hemL (GS4_11_02590, M0QHG1)
  (S)-4-amino-5-oxopentanoate = 5-aminolevulinate [RHEA:14265]

Sub-pathway: coproporphyrinogen-III from 5-aminolevulinate
Step 1 of 4: porphobilinogen synthase (EC 4.2.1.24). Genes: hemB (GS4_11_02770, M0QH94)
  2 5-aminolevulinate = porphobilinogen + 2 H2O + H(+) [RHEA:24064]
Step 4 of 4: uroporphyrinogen decarboxylase (EC 4.1.1.37). Genes: hemE (GS4_19_00720, M0QN95)
  uroporphyrinogen III + 4 H(+) = coproporphyrinogen III + 4 CO2 [RHEA:19865]

Pathway: protoporphyrin-IX biosynthesis (porphyrin-containing compound metabolism) in Gordonia soli NBRC 108243.
